Organism: Oleiagrimonas citrea. Proteins placed by automatic annotation (unreviewed entries).

Sub-pathway: D-ribose 5-phosphate from beta-D-ribopyranose
Step 2 of 2: ribokinase (EC 2.7.1.15). Genes: rbsK (HF690_11120, A0A846ZPS1)
  D-ribose + ATP = D-ribose 5-phosphate + ADP + H(+) [RHEA:13697]

Pathway: D-ribose degradation (carbohydrate metabolism) in Oleiagrimonas citrea.
